# Coenzyme metabolism > prenylquinone biosynthesis > solanesyl diphosphate synthase activities > solanesyl diphosphate synthase (SPS1/2)

Organism: Populus trichocarpa
Source: MapMan bin assignment (PLAZA 5.0)

Genes assigned to this bin (3):
- LOC7459128 (solanesyl diphosphate synthase 1, chloroplastic)
- Potri.011G099500
- Potri.011G101301

Identifier: 7.8.2.1
Parent bin: Coenzyme metabolism > prenylquinone biosynthesis > solanesyl diphosphate synthase activities
